Organism: Luteipulveratus mongoliensis. Proteins placed by automatic annotation (unreviewed entries).

Other members. Genes: VV02_15430 (A0A0K1JK25), VV02_18130 (A0A0K1JKT3)

Pathway: phospholipid metabolism (lipid metabolism) in Luteipulveratus mongoliensis.
